1206729.4 (emmamglass/ProbioticsAndWomensHealth): Glutathione metabolism
Organism: Nocardia exalbida NBRC 100660
14 reactions and 21 genes.
The model file names no subsystems; reactions are grouped by the subsystem or pathway that their identifiers have in BiGG, VMH, KEGG or MetaCyc, so a group may be only a fragment of its pathway.
The model names genes by KEGG entries, such as nfa:NFA_9230. These are probably homologs, not this organism's own genes.

1. Isocitrate Dehydrogenase (Nadp+) (rxn33806_c), EC 1.1.1.42
   NADP + Isocitrate → NADPH + CO2 + 2-Oxoglutarate  (cytosol)
   Genes: nfa:NFA_9230 or sok:D0B54_10225

2. (5-Glutamyl)-peptide:amino-acid 5-glutamyltransferase (rxn11997_c), EC 2.3.2.2
   R-S-Glutathione + H2O ⇌ R-S-Cysteinylglycine + L-Glutamate  (cytosol)
   Genes: hpaz:K756_11830 or noz:DMB37_07115 or amd:AMED_0106

3. Gamma-Glutamylcysteine Synthetase (rxn27893_c), EC 6.3.2.2
   ATP + L-Glutamate + L-Cysteine → gamma-Glutamylcysteine + ADP + Phosphate + H+  (cytosol)
   Genes: noz:DMB37_37780 or pfla:Pflav_054300 or nbr:O3I_039685 or rop:ROP_41610 or fal:FRAAL4489 or noz:DMB37_15945

4. (5-L-Glutamyl)-L-amino-acid 5-glutamyltransferase (cyclizing) (rxn01981_c), EC 2.3.2.4
   gamma-Glutamylcysteine → 5-Oxoproline + L-Cysteine  (cytosol)
   Genes: mvu:Metvu_1295

5. L-cysteinylglycine dipeptidase (rxn32991_c), EC 3.4.11.1, 3.4.11.2, 3.4.11.23
   H2O + Cys-Gly ⇌ Glycine + L-Cysteine  (cytosol)
   Genes: nbr:O3I_011320 or caci:CLOAM1498 or spib:G8759_11630 or nbr:O3I_008670

6. Cytosol Aminopeptidase (rxn31689_c), EC 3.4.11.1, 3.4.11.2, 3.4.11.23
   H2O + R-S-Cysteinylglycine ⇌ R-S-Alanine + Glycine  (cytosol)
   Genes: nbr:O3I_011320 or caci:CLOAM1498 or spib:G8759_11630 or nbr:O3I_008670

7. (5-L-Glutamyl)-L-amino-acid 5-glutamyltransferase (cyclizing) (rxn06472_c), EC 2.3.2.4
   (5-L-Glutamyl)-L-amino acid ⇌ 5-Oxoproline + L-Amino acid  (cytosol)
   Genes: mvu:Metvu_1295

8. Glutathione:L-Amino-Acid 5-Glutamyltransferase (rxn05952_c), EC 2.3.2.2
   L-Amino acid + GSH ⇌ (5-L-Glutamyl)-L-amino acid + Cys-Gly  (cytosol)
   Genes: hpaz:K756_11830 or noz:DMB37_07115 or amd:AMED_0106

9. Glutathione Gamma-Glutamylaminopeptidase (rxn33431_c), EC 2.3.2.2, 3.4.19.13
   H2O + GSH ⇌ L-Glutamate + Cys-Gly  (cytosol)
   Genes: hpaz:K756_11830 or noz:DMB37_07115 or amd:AMED_0106

10. S-adenosylmethioninamine:cadaverine 3-aminopropyltransferase (rxn12049_c), EC 2.5.1.16
   Cadaverine + S-Adenosylmethioninamine ⇌ Aminopropylcadaverine + H+ + 5-Methylthioadenosine  (cytosol)
   Genes: ifl:C1H71_08470 or nbr:O3I_029705

11. gamma-L-Glutamyl-L-cysteinyl-glycine:spermidine ligase (ADP-forming) (rxn01403_c), EC 6.3.1.8, 6.3.1.9
   ATP + GSH + Spermidine → Glutathionylspermidine + ADP + Phosphate + H+  (cytosol)
   Genes: hav:AT03_19415

12. gamma-L-Glutamyl-L-cysteinyl-glycine:spermidine amidase (rxn01404_c), EC 3.5.1.-, 3.5.1.78
   H2O + Glutathionylspermidine ⇌ GSH + Spermidine  (cytosol)
   Genes: hav:AT03_19415

13. GLUTATHIONE PEROXIDASE 6 (rxn33349_c), EC 1.11.1.9
   H2O2 + 2 GSH → 2 H2O + Oxidized glutathione  (cytosol)
   Genes: nfr:ERS450000_05263

14. Glutathione Reductase (Nadph) (rxn32133_c), EC 1.6.4.2, 1.8.1.7
   NADPH + H+ + Oxidized glutathione ⇌ NADP + 2 GSH  (cytosol)
   Genes: mzh:Mzhil_1631